AGORA2 Bacteroides uniformis ERR1203944: Glycerophospholipid metabolism
Organism: Bacteroides uniformis ERR1203944
125 reactions and 18 genes.

1. 1-tetradecanoyl-sn-glycerol 3-phosphate O-acyltransferase (n-C12:0), EC 2.3.1.51
   1-acyl-sn-glycerol 3-phosphate(2-) + Dodecanoyl-ACP (n-C12:0ACP) => acyl carrier protein + 1,2-didodecanoyl-sn-glycerol 3-phosphate  (cytosol)
   Genes: ERR1203944.contigs.RAST.CDS.4047

2. 2-methylbutanoyl-CoA[acyl-carrier-protein] transferase, EC 2.3.1.180
   2-methylbutanoyl-CoA(4-) + acyl carrier protein <=> 2-methylbutanoyl-ACP,2-methylbutyryl-ACP + Coenzyme A  (cytosol)
   Genes: ERR1203944.contigs.RAST.CDS.2329

3. 14-methyl-hexa-decanoyl-ACP[acyl-carrier-protein] transferase, EC 2.3.1.180
   14-methyl-hexa-decanoyl-ACP + Coenzyme A <=> acyl carrier protein + fa12coa,Anteiso-C17:0 CoA Anteisoheptadecanoyl-CoA  (cytosol)
   Genes: ERR1203944.contigs.RAST.CDS.2329

4. 12-methyl-tetra-decanoyl-ACP[acyl-carrier-protein] transferase, EC 2.3.1.180
   12-methyl-tetra-decanoyl-ACP + Coenzyme A <=> acyl carrier protein + fa4coa,Anteiso-C15:0 CoA Anteisopentadecanoyl-CoA  (cytosol)
   Genes: ERR1203944.contigs.RAST.CDS.2329

5. 2-methylpropionyl-CoA[acyl-carrier-protein] transferase, EC 2.3.1.180
   acyl carrier protein + isobutyryl-CoA(4-) <=> 2-methylpropionyl-ACP,isobutyryl-ACP + Coenzyme A  (cytosol)
   Genes: ERR1203944.contigs.RAST.CDS.2329

6. 14-methyl-pentadecanoyl-ACP[acyl-carrier-protein] transferase, EC 2.3.1.180
   14-methyl-pentadecanoyl-ACP + Coenzyme A <=> acyl carrier protein + fa6coa,Iso-C16:0 CoA Isohexadecanoyl-CoA  (cytosol)
   Genes: ERR1203944.contigs.RAST.CDS.2329

7. 15-methyl-hexa-decanoyl-ACP[acyl-carrier-protein] transferase, EC 2.3.1.180
   15-methyl-hexa-decanoyl-ACP + Coenzyme A <=> acyl carrier protein + fa11coa, Iso-C17:0 CoA Isoheptadecanoyl-CoA  (cytosol)
   Genes: ERR1203944.contigs.RAST.CDS.2329

8. 13-methyl-tetra-decanoyl-ACP[acyl-carrier-protein] transferase, EC 2.3.1.180
   13-methyl-tetra-decanoyl-ACP + Coenzyme A <=> acyl carrier protein + fa3coa,Iso-C15:0 CoA Isopentadecanoyl-CoA  (cytosol)
   Genes: ERR1203944.contigs.RAST.CDS.2329

9. 12-methyl-tridecanoyl-ACP[acyl-carrier-protein] transferase, EC 2.3.1.180
   12-methyl-tridecanoyl-ACP + Coenzyme A <=> acyl carrier protein + fa1coa,Iso-C14:0 CoA Isotetradecanoyl-CoA  (cytosol)
   Genes: ERR1203944.contigs.RAST.CDS.2329

10. 3-methylbutanoyl-CoA[acyl-carrier-protein] transferase, EC 2.3.1.180
   acyl carrier protein + Isovaleryl-CoA <=> 3-methylbutanoyl-ACP,isovaleryl-ACP + Coenzyme A  (cytosol)
   Genes: ERR1203944.contigs.RAST.CDS.2329

11. hexadecanoyl-ACP[acyl-carrier-protein] transferase, EC 2.3.1.180
   Coenzyme A + Palmitoyl-ACP (n-C16:0ACP) <=> acyl carrier protein + Palmitoyl-CoA (n-C16:0CoA)  (cytosol)
   Genes: ERR1203944.contigs.RAST.CDS.2329

12. stearyl-ACP[acyl-carrier-protein] transferase, EC 2.3.1.180
   Coenzyme A + Octadecanoyl-ACP (n-C18:0ACP) <=> acyl carrier protein + Stearoyl-CoA (n-C18:0CoA)  (cytosol)
   Genes: ERR1203944.contigs.RAST.CDS.2329

13. tetradecanoyl-ACP[acyl-carrier-protein] transferase, EC 2.3.1.180
   Coenzyme A + Myristoyl-ACP (n-C14:0ACP) <=> acyl carrier protein + Tetradecanoyl-CoA (n-C14:0CoA)  (cytosol)
   Genes: ERR1203944.contigs.RAST.CDS.2329

14. myristoyl-1-acylglycerol-3-phosphate O-acyltransferase, EC 2.3.1.51
   1-tetradecanoyl-sn-glycerol 3-phosphate + Tetradecanoyl-CoA (n-C14:0CoA) => Coenzyme A + 1,2-ditetradecanoyl-sn-glycerol 3-phosphate  (cytosol)
   Genes: ERR1203944.contigs.RAST.CDS.4047

15. CDP-diacylglycerol synthetase (n-C14:0), EC 2.7.7.41
   CTP + proton + 1,2-ditetradecanoyl-sn-glycerol 3-phosphate => CDP-1,2-ditetradecanoylglycerol + Diphosphate  (cytosol)
   Genes: ERR1203944.contigs.RAST.CDS.2739

16. Phosphatidylglycerol synthase (n-C14:0), EC 2.7.8.5
   CDP-1,2-ditetradecanoylglycerol + Glycerol 3-phosphate => CMP + proton + Phosphatidylglycerophosphate (ditetradecanoyl, n-C14:0)  (cytosol)
   Genes: ERR1203944.contigs.RAST.CDS.4021

17. phosphatidylglycerol phosphate phosphatase (n-C14:0), EC 3.1.3.27
   Water + Phosphatidylglycerophosphate (ditetradecanoyl, n-C14:0) => Phosphatidylglycerol (ditetradecanoyl, n-C14:0) + hydrogenphosphate  (cytosol)
   Genes: ERR1203944.contigs.RAST.CDS.4019

18. myristoyl-cardiolipin synthase, EC 2.7.8.-
   2 Phosphatidylglycerol (ditetradecanoyl, n-C14:0) <=> cardiolipin (tetratetradecanoyl, n-C14:0) + Glycerol  (cytosol)
   Genes: ERR1203944.contigs.RAST.CDS.3525 or ERR1203944.contigs.RAST.CDS.2718

19. palmitoyl-cardiolipin synthase, EC 2.7.8.-
   2 Phosphatidylglycerol (dihexadecanoyl, n-C16:0) <=> cardiolipin (tetrahexadecanoyl, n-C16:0) + Glycerol  (cytosol)
   Genes: ERR1203944.contigs.RAST.CDS.3525 or ERR1203944.contigs.RAST.CDS.2718

20. stearoyl-cardiolipin synthase, EC 2.7.8.-
   2 Phosphatidylglycerol (dioctadecanoyl, n-C18:0) <=> cardiolipin (tetraoctadecanoyl, n-C18:0) + Glycerol  (cytosol)
   Genes: ERR1203944.contigs.RAST.CDS.2718 or ERR1203944.contigs.RAST.CDS.3525

21. anteisopentadecanoyl-cardiolipin synthase, EC 2.7.8.-
   2 Phosphatidylglycerol (12-methyl-tetradecanoyl, anteiso-C15) <=> cardiolipin (12-methyl-tetradecanoyl, anteiso-C15) + Glycerol  (cytosol)
   Genes: ERR1203944.contigs.RAST.CDS.2718 or ERR1203944.contigs.RAST.CDS.3525

22. anteisoheptadecanoyl-cardiolipin synthase, EC 2.7.8.-
   2 Phosphatidylglycerol (14-methyl-hexadecanoyl, anteiso-C17) <=> cardiolipin (14-methyl-hexadecanoyl, anteiso-C17) + Glycerol  (cytosol)
   Genes: ERR1203944.contigs.RAST.CDS.2718 or ERR1203944.contigs.RAST.CDS.3525

23. isotetradecanoyl-cardiolipin synthase, EC 2.7.8.-
   2 Phosphatidylglycerol (12-methyltridecanoyl, iso-C14) <=> cardiolipin (12-methyl-tridecanoyl, iso-C14) + Glycerol  (cytosol)
   Genes: ERR1203944.contigs.RAST.CDS.3525 or ERR1203944.contigs.RAST.CDS.2718

24. isopentadecanoyl-cardiolipin synthase, EC 2.7.8.-
   2 Phosphatidylglycerol (13-methyltetradecanoyl, iso-C15) <=> cardiolipin (13-methyl-tetradecanoyl, iso-C15) + Glycerol  (cytosol)
   Genes: ERR1203944.contigs.RAST.CDS.2718 or ERR1203944.contigs.RAST.CDS.3525

25. isohexadecanoyl-cardiolipin synthase, EC 2.7.8.-
   2 Phosphatidylglycerol (14-methylpentadecanoyl, iso-C16) <=> cardiolipin (14-methyl-pentadecanoyl, iso-C16) + Glycerol  (cytosol)
   Genes: ERR1203944.contigs.RAST.CDS.2718 or ERR1203944.contigs.RAST.CDS.3525

26. isoheptadecanoyl-cardiolipin synthase, EC 2.7.8.-
   2 Phosphatidylglycerol (15-methyl-hexadecanoyl, iso-C17) <=> cardiolipin (15-methyl-hexadecanoyl, iso-C17) + Glycerol  (cytosol)
   Genes: ERR1203944.contigs.RAST.CDS.2718 or ERR1203944.contigs.RAST.CDS.3525

27. Glycerol Kinase, EC 2.7.1.30
   ATP + Glycerol => ADP + Glycerol 3-phosphate + proton  (cytosol)
   Genes: ERR1203944.contigs.RAST.CDS.1357

28. anteisoheptadecanoyl-glycerol-3-phosphate O-acyltransferase, EC 2.3.1.15
   fa12coa,Anteiso-C17:0 CoA Anteisoheptadecanoyl-CoA + Glycerol 3-phosphate => 1-anteisoheptadecanoyl-sn-glycerol 3-phosphate (14-methyl-hexadecanoyl, anteiso-C17) + Coenzyme A  (cytosol)

29. anteisoheptadecanoyl-1-acylglycerol-3-phosphate O-acyltransferase, EC 2.3.1.51
   1-anteisoheptadecanoyl-sn-glycerol 3-phosphate (14-methyl-hexadecanoyl, anteiso-C17) + fa12coa,Anteiso-C17:0 CoA Anteisoheptadecanoyl-CoA => Coenzyme A + 1,2-dianteisoheptadecanoyl-sn-glycerol 3-phosphate (14-methyl-hexadecanoyl, anteiso-C17)  (cytosol)
   Genes: ERR1203944.contigs.RAST.CDS.4047

30. anteisoheptadecanoyl-phosphatidate cytidylyltransferase, EC 2.7.7.41
   CTP + proton + 1,2-dianteisoheptadecanoyl-sn-glycerol 3-phosphate (14-methyl-hexadecanoyl, anteiso-C17) => CDP-1,2-dianteisoheptadecanoylglycerol (14-methyl-hexadecanoyl, anteiso-C17) + Diphosphate  (cytosol)
   Genes: ERR1203944.contigs.RAST.CDS.2739

31. anteisoheptadecanoyl-CDPdiacylglycerolsn-glycerol-3-phosphate 3-phosphatidyltransferase, EC 2.7.8.5
   CDP-1,2-dianteisoheptadecanoylglycerol (14-methyl-hexadecanoyl, anteiso-C17) + Glycerol 3-phosphate => CMP + proton + Phosphatidylglycerophosphate (14-methyl-hexadecanoyl, anteiso-C17)  (cytosol)
   Genes: ERR1203944.contigs.RAST.CDS.4021

32. anteisoheptadecanoyl-Phosphatidylglycerophosphate phosphohydrolase, EC 3.1.3.27
   Water + Phosphatidylglycerophosphate (14-methyl-hexadecanoyl, anteiso-C17) => Phosphatidylglycerol (14-methyl-hexadecanoyl, anteiso-C17) + hydrogenphosphate  (cytosol)
   Genes: ERR1203944.contigs.RAST.CDS.4019

33. anteisoheptadecanoyl-CDPdiacylglycerol-serine O-phosphatidyltransferase, EC 2.7.8.8
   CDP-1,2-dianteisoheptadecanoylglycerol (14-methyl-hexadecanoyl, anteiso-C17) + L-serine => CMP + proton + Phosphatidylserine (14-methyl-hexadecanoyl, anteiso-C17)  (cytosol)
   Genes: ERR1203944.contigs.RAST.CDS.2691

34. anteisoheptadecanoyl-phosphatidylserine decarboxylase, EC 4.1.1.65
   proton + Phosphatidylserine (14-methyl-hexadecanoyl, anteiso-C17) => Carbon dioxide + Phosphatidylethanolamine (14-methyl-hexadecanoyl, anteiso-C17)  (cytosol)
   Genes: ERR1203944.contigs.RAST.CDS.2692

35. isoheptadecanoyl-glycerol-3-phosphate O-acyltransferase, EC 2.3.1.15
   Glycerol 3-phosphate + fa11coa, Iso-C17:0 CoA Isoheptadecanoyl-CoA => 1-isoheptadecanoyl-sn-glycerol 3-phosphate (15-methyl-hexadecanoyl, iso-C17) + Coenzyme A  (cytosol)

36. isoheptadecanoyl-1-acylglycerol-3-phosphate O-acyltransferase, EC 2.3.1.51
   1-isoheptadecanoyl-sn-glycerol 3-phosphate (15-methyl-hexadecanoyl, iso-C17) + fa11coa, Iso-C17:0 CoA Isoheptadecanoyl-CoA => Coenzyme A + 1,2-diisoheptadecanoyl-sn-glycerol 3-phosphate (15-methyl-hexadecanoyl, iso-C17)  (cytosol)
   Genes: ERR1203944.contigs.RAST.CDS.4047

37. isoheptadecanoyl-phosphatidate cytidylyltransferase, EC 2.7.7.41
   CTP + proton + 1,2-diisoheptadecanoyl-sn-glycerol 3-phosphate (15-methyl-hexadecanoyl, iso-C17) => CDP-1,2-diisoheptadecanoylglycerol (15-methyl-hexadecanoyl, iso-C17) + Diphosphate  (cytosol)
   Genes: ERR1203944.contigs.RAST.CDS.2739

38. isoheptadecanoyl-CDPdiacylglycerolsn-glycerol-3-phosphate 3-phosphatidyltransferase, EC 2.7.8.5
   CDP-1,2-diisoheptadecanoylglycerol (15-methyl-hexadecanoyl, iso-C17) + Glycerol 3-phosphate => CMP + proton + Phosphatidylglycerophosphate (15-methyl-hexadecanoyl, iso-C17)  (cytosol)
   Genes: ERR1203944.contigs.RAST.CDS.4021

39. isoheptadecanoyl-Phosphatidylglycerophosphate phosphohydrolase, EC 3.1.3.27
   Water + Phosphatidylglycerophosphate (15-methyl-hexadecanoyl, iso-C17) => Phosphatidylglycerol (15-methyl-hexadecanoyl, iso-C17) + hydrogenphosphate  (cytosol)
   Genes: ERR1203944.contigs.RAST.CDS.4019

40. isoheptadecanoyl-CDPdiacylglycerol-serine O-phosphatidyltransferase, EC 2.7.8.8
   CDP-1,2-diisoheptadecanoylglycerol (15-methyl-hexadecanoyl, iso-C17) + L-serine => CMP + proton + Phosphatidylserine (15-methyl-hexadecanoyl, iso-C17)  (cytosol)
   Genes: ERR1203944.contigs.RAST.CDS.2691

41. isoheptadecanoyl-phosphatidylserine decarboxylase, EC 4.1.1.65
   proton + Phosphatidylserine (15-methyl-hexadecanoyl, iso-C17) => Carbon dioxide + Phosphatidylethanolamine (15-methyl-hexadecanoyl, iso-C17)  (cytosol)
   Genes: ERR1203944.contigs.RAST.CDS.2692

42. glycerol-3-phosphate cytidylyltransferase, EC 2.7.7.39
   CTP + Glycerol 3-phosphate + proton => CDPglycerol + Diphosphate  (cytosol)
   Genes: ERR1203944.contigs.RAST.CDS.945

43. Glycerol-3-Phosphate Dehydrogenase (NAD), EC 1.1.1.94
   Glycerol 3-phosphate + Nicotinamide adenine dinucleotide <=> Dihydroxyacetone phosphate + proton + Nicotinamide adenine dinucleotide - reduced  (cytosol)
   Genes: ERR1203944.contigs.RAST.CDS.3480

44. Alkaline Phosphatase, EC 3.1.3.1
   Dihydroxyacetone phosphate + Water => glycerone + hydrogenphosphate  (cytosol)
   Genes: ERR1203944.contigs.RAST.CDS.3045 or ERR1203944.contigs.RAST.CDS.3658 or ERR1203944.contigs.RAST.CDS.3364

45. glycerol-3-phosphate dehydrogenase (NADP), EC 1.1.1.94
   Glycerol 3-phosphate + Nicotinamide adenine dinucleotide phosphate => Dihydroxyacetone phosphate + proton + Nicotinamide adenine dinucleotide phosphate - reduced  (cytosol)
   Genes: ERR1203944.contigs.RAST.CDS.3480

46. Phosphatidylglycerol synthase (n-C12:0), EC 2.7.8.5
   CDP-1,2-didodecanoylglycerol + Glycerol 3-phosphate => CMP + proton + Phosphatidylglycerophosphate (didodecanoyl, n-C12:0)  (cytosol)
   Genes: ERR1203944.contigs.RAST.CDS.4021

47. phosphatidylglycerol phosphate phosphatase (n-C14:0), EC 3.1.3.27
   Water + Phosphatidylglycerophosphate (didodecanoyl, n-C12:0) => Phosphatidylglycerol (didodecanoyl, n-C12:0) + hydrogenphosphate  (cytosol)
   Genes: ERR1203944.contigs.RAST.CDS.4019

48. Phosphatidylglycerol synthase (n-C14:1), EC 2.7.8.5
   CDP-1,2-ditetradec-7-enoylglycerol + Glycerol 3-phosphate => CMP + proton + Phosphatidylglycerophosphate (ditetradec-7-enoyl, n-C14:1)  (cytosol)
   Genes: ERR1203944.contigs.RAST.CDS.4021

49. phosphatidylglycerol phosphate phosphatase (n-C14:1), EC 3.1.3.27
   Water + Phosphatidylglycerophosphate (ditetradec-7-enoyl, n-C14:1) => Phosphatidylglycerol (ditetradec-7-enoyl, n-C14:1) + hydrogenphosphate  (cytosol)
   Genes: ERR1203944.contigs.RAST.CDS.4019

50. Phosphatidylglycerol synthase (n-C16:0), EC 2.7.8.5
   CDP-1,2-dihexadecanoylglycerol + Glycerol 3-phosphate => CMP + proton + Phosphatidylglycerophosphate (dihexadecanoyl, n-C16:0)  (cytosol)
   Genes: ERR1203944.contigs.RAST.CDS.4021

51. phosphatidylglycerol phosphate phosphatase (n-C16:0), EC 3.1.3.27
   Water + Phosphatidylglycerophosphate (dihexadecanoyl, n-C16:0) => Phosphatidylglycerol (dihexadecanoyl, n-C16:0) + hydrogenphosphate  (cytosol)
   Genes: ERR1203944.contigs.RAST.CDS.4019

52. Phosphatidylglycerol synthase (n-C16:1), EC 2.7.8.5
   CDP-1,2-dihexadec-9-enoylglycerol + Glycerol 3-phosphate => CMP + proton + Phosphatidylglycerophosphate (dihexadec-9-enoyl, n-C16:1)  (cytosol)
   Genes: ERR1203944.contigs.RAST.CDS.4021

53. phosphatidylglycerol phosphate phosphatase (n-C16:1), EC 3.1.3.27
   Water + Phosphatidylglycerophosphate (dihexadec-9-enoyl, n-C16:1) => Phosphatidylglycerol (dihexadec-9-enoyl, n-C16:1) + hydrogenphosphate  (cytosol)
   Genes: ERR1203944.contigs.RAST.CDS.4019

54. Phosphatidylglycerol synthase (n-C18:0), EC 2.7.8.5
   CDP-1,2-dioctadecanoylglycerol + Glycerol 3-phosphate => CMP + proton + Phosphatidylglycerophosphate (dioctadecanoyl, n-C18:0)  (cytosol)
   Genes: ERR1203944.contigs.RAST.CDS.4021

55. phosphatidylglycerol phosphate phosphatase (n-C18:0), EC 3.1.3.27
   Water + Phosphatidylglycerophosphate (dioctadecanoyl, n-C18:0) => Phosphatidylglycerol (dioctadecanoyl, n-C18:0) + hydrogenphosphate  (cytosol)
   Genes: ERR1203944.contigs.RAST.CDS.4019

56. Phosphatidylglycerol synthase (n-C18:1), EC 2.7.8.5
   CDP-1,2-dioctadec-11-enoylglycerol + Glycerol 3-phosphate => CMP + proton + Phosphatidylglycerophosphate (dioctadec-11-enoyl, n-C18:1)  (cytosol)
   Genes: ERR1203944.contigs.RAST.CDS.4021

57. phosphatidylglycerol phosphate phosphatase (n-C18:1), EC 3.1.3.27
   Water + Phosphatidylglycerophosphate (dioctadec-11-enoyl, n-C18:1) => Phosphatidylglycerol (dioctadec-11-enoyl, n-C18:1) + hydrogenphosphate  (cytosol)
   Genes: ERR1203944.contigs.RAST.CDS.4019

58. anteisopentadecanoyl-CDPdiacylglycerolsn-glycerol-3-phosphate 3-phosphatidyltransferase, EC 2.7.8.5
   CDP-1,2-dianteisopentadecanoylglycerol (12-methyl-tetradecanoyl, anteiso-C15) + Glycerol 3-phosphate => CMP + proton + Phosphatidylglycerophosphate (12-methyl-tetradecanoyl, anteiso-C15)  (cytosol)
   Genes: ERR1203944.contigs.RAST.CDS.4021

59. anteisopentadecanoyl-Phosphatidylglycerophosphate phosphohydrolase, EC 3.1.3.27
   Water + Phosphatidylglycerophosphate (12-methyl-tetradecanoyl, anteiso-C15) => Phosphatidylglycerol (12-methyl-tetradecanoyl, anteiso-C15) + hydrogenphosphate  (cytosol)
   Genes: ERR1203944.contigs.RAST.CDS.4019

60. isotetradecanoyl-CDPdiacylglycerolsn-glycerol-3-phosphate 3-phosphatidyltransferase, EC 2.7.8.5
   CDP-1,2-diisotetradecanoylglycerol (12-methyl-tridecanoyl, iso-C14) + Glycerol 3-phosphate => CMP + proton + Phosphatidylglycerophosphate (12-methyltridecanoyl, iso-C14)  (cytosol)
   Genes: ERR1203944.contigs.RAST.CDS.4021

61. isotetradecanoyl-Phosphatidylglycerophosphate phosphohydrolase, EC 3.1.3.27
   Water + Phosphatidylglycerophosphate (12-methyltridecanoyl, iso-C14) => Phosphatidylglycerol (12-methyltridecanoyl, iso-C14) + hydrogenphosphate  (cytosol)
   Genes: ERR1203944.contigs.RAST.CDS.4019

62. isopentadecanoyl-CDPdiacylglycerolsn-glycerol-3-phosphate 3-phosphatidyltransferase, EC 2.7.8.5
   CDP-1,2-diisopentadecanoylglycerol (13-methyl-tetradecanoyl, iso-C15) + Glycerol 3-phosphate => CMP + proton + Phosphatidylglycerophosphate (13-methyltetradecanoyl, iso-C15)  (cytosol)
   Genes: ERR1203944.contigs.RAST.CDS.4021

63. isopentadecanoyl-Phosphatidylglycerophosphate phosphohydrolase, EC 3.1.3.27
   Water + Phosphatidylglycerophosphate (13-methyltetradecanoyl, iso-C15) => Phosphatidylglycerol (13-methyltetradecanoyl, iso-C15) + hydrogenphosphate  (cytosol)
   Genes: ERR1203944.contigs.RAST.CDS.4019

64. isohexadecanoyl-CDPdiacylglycerolsn-glycerol-3-phosphate 3-phosphatidyltransferase, EC 2.7.8.5
   CDP-1,2-diisohexadecanoylglycerol (14-methyl-pentadecanoyl, iso-C16) + Glycerol 3-phosphate => CMP + proton + Phosphatidylglycerophosphate (14-methylpentadecanoyl, iso-C16)  (cytosol)
   Genes: ERR1203944.contigs.RAST.CDS.4021

65. isohexadecanoyl-Phosphatidylglycerophosphate phosphohydrolase, EC 3.1.3.27
   Water + Phosphatidylglycerophosphate (14-methylpentadecanoyl, iso-C16) => Phosphatidylglycerol (14-methylpentadecanoyl, iso-C16) + hydrogenphosphate  (cytosol)
   Genes: ERR1203944.contigs.RAST.CDS.4019

66. Phosphatidylserine syntase (n-C14:0), EC 2.7.8.8
   CDP-1,2-ditetradecanoylglycerol + L-serine => CMP + proton + phosphatidylserine (ditetradecanoyl, n-C14:0)  (cytosol)
   Genes: ERR1203944.contigs.RAST.CDS.2691

67. Phosphatidylserine decarboxylase (n-C14:0), EC 4.1.1.65
   proton + phosphatidylserine (ditetradecanoyl, n-C14:0) => Carbon dioxide + phosphatidylethanolamine (ditetradecanoyl, n-C14:0)  (cytosol)
   Genes: ERR1203944.contigs.RAST.CDS.2692

68. stearoyl-1-acylglycerol-3-phosphate O-acyltransferase, EC 2.3.1.51
   1-octadecanoyl-sn-glycerol 3-phosphate + Stearoyl-CoA (n-C18:0CoA) => Coenzyme A + 1,2-dioctadecanoyl-sn-glycerol 3-phosphate  (cytosol)
   Genes: ERR1203944.contigs.RAST.CDS.4047

69. CDP-diacylglycerol synthetase (n-C18:0), EC 2.7.7.41
   CTP + proton + 1,2-dioctadecanoyl-sn-glycerol 3-phosphate => CDP-1,2-dioctadecanoylglycerol + Diphosphate  (cytosol)
   Genes: ERR1203944.contigs.RAST.CDS.2739

70. Phosphatidylserine syntase (n-C18:0), EC 2.7.8.8
   CDP-1,2-dioctadecanoylglycerol + L-serine => CMP + proton + phosphatidylserine (dioctadecanoyl, n-C18:0)  (cytosol)
   Genes: ERR1203944.contigs.RAST.CDS.2691

71. Phosphatidylserine decarboxylase (n-C18:0), EC 4.1.1.65
   proton + phosphatidylserine (dioctadecanoyl, n-C18:0) => Carbon dioxide + phosphatidylethanolamine (dioctadecanoyl, n-C18:0)  (cytosol)
   Genes: ERR1203944.contigs.RAST.CDS.2692

72. palmitoyl-1-acylglycerol-3-phosphate O-acyltransferase, EC 2.3.1.51
   1-hexadecanoyl-sn-glycerol 3-phosphate + Palmitoyl-CoA (n-C16:0CoA) => Coenzyme A + 1,2-dihexadecanoyl-sn-glycerol 3-phosphate  (cytosol)
   Genes: ERR1203944.contigs.RAST.CDS.4047

73. CDP-diacylglycerol synthetase (n-C16:0), EC 2.7.7.41
   CTP + proton + 1,2-dihexadecanoyl-sn-glycerol 3-phosphate => CDP-1,2-dihexadecanoylglycerol + Diphosphate  (cytosol)
   Genes: ERR1203944.contigs.RAST.CDS.2739

74. Phosphatidylserine syntase (n-C16:0), EC 2.7.8.8
   CDP-1,2-dihexadecanoylglycerol + L-serine => CMP + proton + phosphatidylserine (dihexadecanoyl, n-C16:0)  (cytosol)
   Genes: ERR1203944.contigs.RAST.CDS.2691

75. Phosphatidylserine decarboxylase (n-C16:0), EC 4.1.1.65
   proton + phosphatidylserine (dihexadecanoyl, n-C16:0) => Carbon dioxide + phosphatidylethanolamine (dihexadecanoyl, n-C16:0)  (cytosol)
   Genes: ERR1203944.contigs.RAST.CDS.2692

76. isotetradecanoyl-1-acylglycerol-3-phosphate O-acyltransferase, EC 2.3.1.51
   1-isotetradecanoyl-sn-glycerol 3-phosphate (12-methyl-tridecanoyl, iso-C14) + fa1coa,Iso-C14:0 CoA Isotetradecanoyl-CoA => Coenzyme A + proton + 1,2-diisotetradecanoyl-sn-glycerol 3-phosphate (12-methyl-tridecanoyl, iso-C14)  (cytosol)
   Genes: ERR1203944.contigs.RAST.CDS.4047

77. isotetradecanoyl-phosphatidate cytidylyltransferase, EC 2.7.7.41
   CTP + proton + 1,2-diisotetradecanoyl-sn-glycerol 3-phosphate (12-methyl-tridecanoyl, iso-C14) => CDP-1,2-diisotetradecanoylglycerol (12-methyl-tridecanoyl, iso-C14) + Diphosphate  (cytosol)
   Genes: ERR1203944.contigs.RAST.CDS.2739

78. isotetradecanoyl-CDPdiacylglycerol-serine O-phosphatidyltransferase, EC 2.7.8.8
   CDP-1,2-diisotetradecanoylglycerol (12-methyl-tridecanoyl, iso-C14) + L-serine => CMP + proton + Phosphatidylserine (12-methyl-tridecanoyl, iso-C14)  (cytosol)
   Genes: ERR1203944.contigs.RAST.CDS.2691

79. isotetradecanoyl-phosphatidylserine decarboxylase, EC 4.1.1.65
   proton + Phosphatidylserine (12-methyl-tridecanoyl, iso-C14) => Carbon dioxide + Phosphatidylethanolamine (12-methyl-tridecanoyl, iso-C14)  (cytosol)
   Genes: ERR1203944.contigs.RAST.CDS.2692

80. isopentadecanoyl-1-acylglycerol-3-phosphate O-acyltransferase, EC 2.3.1.51
   1-isopentadecanoyl-sn-glycerol 3-phosphate (13-methyl-tetradecanoyl, iso-C15) + fa3coa,Iso-C15:0 CoA Isopentadecanoyl-CoA => Coenzyme A + proton + 1,2-diisopentadecanoyl-sn-glycerol 3-phosphate (13-methyl-tetradecanoyl, iso-C15)  (cytosol)
   Genes: ERR1203944.contigs.RAST.CDS.4047

81. isopentadecanoyl-phosphatidate cytidylyltransferase, EC 2.7.7.41
   CTP + proton + 1,2-diisopentadecanoyl-sn-glycerol 3-phosphate (13-methyl-tetradecanoyl, iso-C15) => CDP-1,2-diisopentadecanoylglycerol (13-methyl-tetradecanoyl, iso-C15) + Diphosphate  (cytosol)
   Genes: ERR1203944.contigs.RAST.CDS.2739

82. isopentadecanoyl-CDPdiacylglycerol-serine O-phosphatidyltransferase, EC 2.7.8.8
   CDP-1,2-diisopentadecanoylglycerol (13-methyl-tetradecanoyl, iso-C15) + L-serine => CMP + proton + Phosphatidylserine (13-methyl-tetradecanoyl, iso-C15)  (cytosol)
   Genes: ERR1203944.contigs.RAST.CDS.2691

83. isopentadecanoyl-phosphatidylserine decarboxylase, EC 4.1.1.65
   proton + Phosphatidylserine (13-methyl-tetradecanoyl, iso-C15) => Carbon dioxide + Phosphatidylethanolamine (13-methyl-tetradecanoyl, iso-C15)  (cytosol)
   Genes: ERR1203944.contigs.RAST.CDS.2692

84. isohexadecanoyl-1-acylglycerol-3-phosphate O-acyltransferase, EC 2.3.1.51
   1-isohexadecanoyl-sn-glycerol 3-phosphate (14-methyl-pentadecanoyl, iso-C16) + fa6coa,Iso-C16:0 CoA Isohexadecanoyl-CoA => Coenzyme A + proton + 1,2-diisohexadecanoyl-sn-glycerol 3-phosphate (14-methyl-pentadecanoyl, iso-C16)  (cytosol)
   Genes: ERR1203944.contigs.RAST.CDS.4047

85. isohexadecanoyl-phosphatidate cytidylyltransferase, EC 2.7.7.41
   CTP + proton + 1,2-diisohexadecanoyl-sn-glycerol 3-phosphate (14-methyl-pentadecanoyl, iso-C16) => CDP-1,2-diisohexadecanoylglycerol (14-methyl-pentadecanoyl, iso-C16) + Diphosphate  (cytosol)
   Genes: ERR1203944.contigs.RAST.CDS.2739

86. isohexadecanoyl-CDPdiacylglycerol-serine O-phosphatidyltransferase, EC 2.7.8.8
   CDP-1,2-diisohexadecanoylglycerol (14-methyl-pentadecanoyl, iso-C16) + L-serine => CMP + proton + Phosphatidylserine (14-methyl-pentadecanoyl, iso-C16)  (cytosol)
   Genes: ERR1203944.contigs.RAST.CDS.2691

87. isohexadecanoyl-phosphatidylserine decarboxylase, EC 4.1.1.65
   proton + Phosphatidylserine (14-methyl-pentadecanoyl, iso-C16) => Carbon dioxide + Phosphatidylethanolamine (14-methyl-pentadecanoyl, iso-C16)  (cytosol)
   Genes: ERR1203944.contigs.RAST.CDS.2692

88. anteisopentadecanoyl-1-acylglycerol-3-phosphate O-acyltransferase, EC 2.3.1.51
   1-anteisopentadecanoyl-sn-glycerol 3-phosphate (12-methyl-tetradecanoyl, anteiso-C15) + fa4coa,Anteiso-C15:0 CoA Anteisopentadecanoyl-CoA => Coenzyme A + proton + 1,2-dianteisopentadecanoyl-sn-glycerol 3-phosphate (12-methyl-tetradecanoyl, anteiso-C15)  (cytosol)
   Genes: ERR1203944.contigs.RAST.CDS.4047

89. anteisopentadecanoyl-phosphatidate cytidylyltransferase, EC 2.7.7.41
   CTP + proton + 1,2-dianteisopentadecanoyl-sn-glycerol 3-phosphate (12-methyl-tetradecanoyl, anteiso-C15) => CDP-1,2-dianteisopentadecanoylglycerol (12-methyl-tetradecanoyl, anteiso-C15) + Diphosphate  (cytosol)
   Genes: ERR1203944.contigs.RAST.CDS.2739

90. anteisopentadecanoyl-CDPdiacylglycerol-serine O-phosphatidyltransferase, EC 2.7.8.8
   CDP-1,2-dianteisopentadecanoylglycerol (12-methyl-tetradecanoyl, anteiso-C15) + L-serine => CMP + proton + Phosphatidylserine (12-methyl-tetradecanoyl, anteiso-C15)  (cytosol)
   Genes: ERR1203944.contigs.RAST.CDS.2691

91. anteisopentadecanoyl-phosphatidylserine decarboxylase, EC 4.1.1.65
   proton + Phosphatidylserine (12-methyl-tetradecanoyl, anteiso-C15) => Carbon dioxide + Phosphatidylethanolamine (12-methyl-tetradecanoyl, anteiso-C15)  (cytosol)
   Genes: ERR1203944.contigs.RAST.CDS.2692

92. CDP-diacylglycerol synthetase (n-C12:0), EC 2.7.7.41
   CTP + proton + 1,2-didodecanoyl-sn-glycerol 3-phosphate => CDP-1,2-didodecanoylglycerol + Diphosphate  (cytosol)
   Genes: ERR1203944.contigs.RAST.CDS.2739

93. Phosphatidylserine syntase (n-C12:0), EC 2.7.8.8
   CDP-1,2-didodecanoylglycerol + L-serine => CMP + proton + phosphatidylserine (didodecanoyl, n-C12:0)  (cytosol)
   Genes: ERR1203944.contigs.RAST.CDS.2691

94. Phosphatidylserine decarboxylase (n-C12:0), EC 4.1.1.65
   proton + phosphatidylserine (didodecanoyl, n-C12:0) => Carbon dioxide + phosphatidylethanolamine (didodecanoyl, n-C12:0)  (cytosol)
   Genes: ERR1203944.contigs.RAST.CDS.2692

95. 1-tetradecanoyl-sn-glycerol 3-phosphate O-acyltransferase (n-C14:0), EC 2.3.1.51
   1-tetradecanoyl-sn-glycerol 3-phosphate + Myristoyl-ACP (n-C14:0ACP) => acyl carrier protein + 1,2-ditetradecanoyl-sn-glycerol 3-phosphate  (cytosol)
   Genes: ERR1203944.contigs.RAST.CDS.4047

96. 1-tetradec-7-enoyl-sn-glycerol 3-phosphate O-acyltransferase (n-C14:1), EC 2.3.1.51
   1-tetradec-7-enoyl-sn-glycerol 3-phosphate + cis-tetradec-7-enoyl-[acyl-carrier protein] (n-C14:1) => acyl carrier protein + 1,2-ditetradec-7-enoyl-sn-glycerol 3-phosphate  (cytosol)
   Genes: ERR1203944.contigs.RAST.CDS.4047

97. CDP-diacylglycerol synthetase (n-C14:1), EC 2.7.7.41
   CTP + proton + 1,2-ditetradec-7-enoyl-sn-glycerol 3-phosphate => CDP-1,2-ditetradec-7-enoylglycerol + Diphosphate  (cytosol)
   Genes: ERR1203944.contigs.RAST.CDS.2739

98. Phosphatidylserine syntase (n-C14:1), EC 2.7.8.8
   CDP-1,2-ditetradec-7-enoylglycerol + L-serine => CMP + proton + phosphatidylserine (ditetradec-7-enoyl, n-C14:1)  (cytosol)
   Genes: ERR1203944.contigs.RAST.CDS.2691

99. Phosphatidylserine decarboxylase (n-C14:1), EC 4.1.1.65
   proton + phosphatidylserine (ditetradec-7-enoyl, n-C14:1) => Carbon dioxide + phosphatidylethanolamine (ditetradec-7-enoyl, n-C14:1)  (cytosol)
   Genes: ERR1203944.contigs.RAST.CDS.2692

100. 1-hexadecanoyl-sn-glycerol 3-phosphate O-acyltransferase (n-C16:0), EC 2.3.1.51
   1-hexadecanoyl-sn-glycerol 3-phosphate + Palmitoyl-ACP (n-C16:0ACP) => acyl carrier protein + 1,2-dihexadecanoyl-sn-glycerol 3-phosphate  (cytosol)
   Genes: ERR1203944.contigs.RAST.CDS.4047

101. 1-hexadec-7-enoyl-sn-glycerol 3-phosphate O-acyltransferase (n-C16:1), EC 2.3.1.51
   1-hexadec-9-enoyl-sn-glycerol 3-phosphate + cis-hexadec-9-enoyl-[acyl-carrier protein] (n-C16:1) => acyl carrier protein + 1,2-dihexadec-9-enoyl-sn-glycerol 3-phosphate  (cytosol)
   Genes: ERR1203944.contigs.RAST.CDS.4047

102. CDP-diacylglycerol synthetase (n-C16:1), EC 2.7.7.41
   CTP + proton + 1,2-dihexadec-9-enoyl-sn-glycerol 3-phosphate => CDP-1,2-dihexadec-9-enoylglycerol + Diphosphate  (cytosol)
   Genes: ERR1203944.contigs.RAST.CDS.2739

103. Phosphatidylserine syntase (n-C16:1), EC 2.7.8.8
   CDP-1,2-dihexadec-9-enoylglycerol + L-serine => CMP + proton + phosphatidylserine (dihexadec-9-enoyl, n-C16:1)  (cytosol)
   Genes: ERR1203944.contigs.RAST.CDS.2691

104. Phosphatidylserine decarboxylase (n-C16:1), EC 4.1.1.65
   proton + phosphatidylserine (dihexadec-9-enoyl, n-C16:1) => Carbon dioxide + phosphatidylethanolamine (dihexadec-9enoyl, n-C16:1)  (cytosol)
   Genes: ERR1203944.contigs.RAST.CDS.2692

105. 1-octadecanoyl-sn-glycerol 3-phosphate O-acyltransferase (n-C18:0), EC 2.3.1.51
   1-octadecanoyl-sn-glycerol 3-phosphate + Octadecanoyl-ACP (n-C18:0ACP) => acyl carrier protein + 1,2-dioctadecanoyl-sn-glycerol 3-phosphate  (cytosol)
   Genes: ERR1203944.contigs.RAST.CDS.4047

106. 1-octadec-7-enoyl-sn-glycerol 3-phosphate O-acyltransferase (n-C18:1), EC 2.3.1.51
   1-octadec-11-enoyl-sn-glycerol 3-phosphate + cis-octadec-11-enoyl-[acyl-carrier protein] (n-C18:1) => acyl carrier protein + 1,2-dioctadec-11-enoyl-sn-glycerol 3-phosphate  (cytosol)
   Genes: ERR1203944.contigs.RAST.CDS.4047

107. CDP-diacylglycerol synthetase (n-C18:1), EC 2.7.7.41
   CTP + proton + 1,2-dioctadec-11-enoyl-sn-glycerol 3-phosphate => CDP-1,2-dioctadec-11-enoylglycerol + Diphosphate  (cytosol)
   Genes: ERR1203944.contigs.RAST.CDS.2739

108. Phosphatidylserine syntase (n-C18:1), EC 2.7.8.8
   CDP-1,2-dioctadec-11-enoylglycerol + L-serine => CMP + proton + phosphatidylserine (dioctadec-11-enoyl, n-C18:1)  (cytosol)
   Genes: ERR1203944.contigs.RAST.CDS.2691

109. Phosphatidylserine decarboxylase (n-C18:1), EC 4.1.1.65
   proton + phosphatidylserine (dioctadec-11-enoyl, n-C18:1) => Carbon dioxide + phosphatidylethanolamine (dioctadec-11-enoyl, n-C18:1)  (cytosol)
   Genes: ERR1203944.contigs.RAST.CDS.2692

110. diacylglycerol kinase (n-C12:0), EC 2.7.1.107
   1,2-Diacyl-sn-glycerol (didodecanoyl, n-C12:0) + ATP => ADP + proton + 1,2-didodecanoyl-sn-glycerol 3-phosphate  (cytosol)
   Genes: ERR1203944.contigs.RAST.CDS.2505

111. diacylglycerol kinase (n-C14:0), EC 2.7.1.107
   1,2-Diacyl-sn-glycerol (ditetradecanoyl, n-C14:0) + ATP => ADP + proton + 1,2-ditetradecanoyl-sn-glycerol 3-phosphate  (cytosol)
   Genes: ERR1203944.contigs.RAST.CDS.2505

112. diacylglycerol kinase (n-C14:1), EC 2.7.1.107
   1,2-Diacyl-sn-glycerol (ditetradec-7-enoyl, n-C14:1) + ATP => ADP + proton + 1,2-ditetradec-7-enoyl-sn-glycerol 3-phosphate  (cytosol)
   Genes: ERR1203944.contigs.RAST.CDS.2505

113. diacylglycerol kinase (n-C16:0), EC 2.7.1.107
   1,2-Diacyl-sn-glycerol (dihexadecanoyl, n-C16:0) + ATP => ADP + proton + 1,2-dihexadecanoyl-sn-glycerol 3-phosphate  (cytosol)
   Genes: ERR1203944.contigs.RAST.CDS.2505

114. diacylglycerol kinase (n-C16:1), EC 2.7.1.107
   1,2-Diacyl-sn-glycerol (dihexadec-9-enoyl, n-C16:1) + ATP => ADP + proton + 1,2-dihexadec-9-enoyl-sn-glycerol 3-phosphate  (cytosol)
   Genes: ERR1203944.contigs.RAST.CDS.2505

115. diacylglycerol kinase (n-C18:0), EC 2.7.1.107
   1,2-Diacyl-sn-glycerol (dioctadecanoyl, n-C18:0) + ATP => ADP + proton + 1,2-dioctadecanoyl-sn-glycerol 3-phosphate  (cytosol)
   Genes: ERR1203944.contigs.RAST.CDS.2505

116. diacylglycerol kinase (n-C18:1), EC 2.7.1.107
   1,2-Diacyl-sn-glycerol (dioctadec-11-enoyl, n-C18:1) + ATP => ADP + proton + 1,2-dioctadec-11-enoyl-sn-glycerol 3-phosphate  (cytosol)
   Genes: ERR1203944.contigs.RAST.CDS.2505

117. Glycerophosphodiester Phosphodiesterase (Glycerophosphocholine), EC 3.1.4.2, 3.1.4.46
   sn-Glycero-3-phosphocholine + Water => Choline + Glycerol 3-phosphate + proton  (cytosol)
   Genes: ERR1203944.contigs.RAST.CDS.2569 or ERR1203944.contigs.RAST.CDS.1859

118. Glycerophosphodiester phosphodiesterase (Glycerophosphoethanolamine), EC 3.1.4.46
   sn-Glycero-3-phosphoethanolamine + Water => Ethanolamine + Glycerol 3-phosphate + proton  (cytosol)
   Genes: ERR1203944.contigs.RAST.CDS.1859 or ERR1203944.contigs.RAST.CDS.2569

119. Glycerophosphodiester phosphodiesterase (Glycerophosphoglycerol), EC 3.1.4.46
   Glycerophosphoglycerol + Water => Glycerol 3-phosphate + Glycerol + proton  (cytosol)
   Genes: ERR1203944.contigs.RAST.CDS.1859 or ERR1203944.contigs.RAST.CDS.2569

120. anteisoheptadecanoyl-Diacylglycerol kinase, EC 2.7.1.107
   1,2-Dianteisoheptadecanoyl-sn-glycerol + ATP => ADP + proton + 1,2-dianteisoheptadecanoyl-sn-glycerol 3-phosphate (14-methyl-hexadecanoyl, anteiso-C17)  (cytosol)
   Genes: ERR1203944.contigs.RAST.CDS.2505

121. anteisopentadecanoyl-Diacylglycerol kinase, EC 2.7.1.107
   1,2-Dianteisopentadecanoyl-sn-glycerol + ATP => ADP + proton + 1,2-dianteisopentadecanoyl-sn-glycerol 3-phosphate (12-methyl-tetradecanoyl, anteiso-C15)  (cytosol)
   Genes: ERR1203944.contigs.RAST.CDS.2505

122. isoheptadecanoyl-Diacylglycerol kinase, EC 2.7.1.107
   1,2-Diisoheptadecanoyl-sn-glycerol + ATP => ADP + proton + 1,2-diisoheptadecanoyl-sn-glycerol 3-phosphate (15-methyl-hexadecanoyl, iso-C17)  (cytosol)
   Genes: ERR1203944.contigs.RAST.CDS.2505

123. isohexadecanoyl-Diacylglycerol kinase, EC 2.7.1.107
   1,2-Diisohexadecanoyl-sn-glycerol + ATP => ADP + proton + 1,2-diisohexadecanoyl-sn-glycerol 3-phosphate (14-methyl-pentadecanoyl, iso-C16)  (cytosol)
   Genes: ERR1203944.contigs.RAST.CDS.2505

124. isopentadecanoyl-Diacylglycerol kinase, EC 2.7.1.107
   1,2-Diisopentadecanoyl-sn-glycerol + ATP => ADP + proton + 1,2-diisopentadecanoyl-sn-glycerol 3-phosphate (13-methyl-tetradecanoyl, iso-C15)  (cytosol)
   Genes: ERR1203944.contigs.RAST.CDS.2505

125. isotetradecanoyl-Diacylglycerol kinase, EC 2.7.1.107
   1,2-Diisotetradecanoyl-sn-glycerol + ATP => ADP + proton + 1,2-diisotetradecanoyl-sn-glycerol 3-phosphate (12-methyl-tridecanoyl, iso-C14)  (cytosol)
   Genes: ERR1203944.contigs.RAST.CDS.2505